Carbohydrate-active enzymes of one genome, by CAZy family (locus or protein name [GenBank protein]).
Glycoside Hydrolases (GH) in 29 proteins; GlycosylTransferases (GT) in 27 proteins; Carbohydrate Esterases (CE) in 1 proteins; Carbohydrate-Binding Modules (CBM) in 6 proteins

GH1
  ACME61_04570 [XNY03706.1]
  ACME61_04415 [XNY03676.1]
GH2
  ACME61_06315 [XNY02171.1]
GH3
  ACME61_04290 [XNY03651.1]
GH5
  ACME61_04165 [XNY03626.1]
GH8
  ACME61_07500 [XNY02399.1]
GH13
  ACME61_04390 [XNY03671.1]
  ACME61_04450 [XNY03682.1]
  ACME61_04400 [XNY03673.1]
  ACME61_02495 [XNY03304.1]
  ACME61_04070 [XNY03607.1]
  ACME61_01880 (GtfA) [XNY03190.1]
GH25
  ACME61_02570 [XNY03318.1]
  ACME61_05975 [XNY02105.1]
  ACME61_06765 [XNY02257.1]
  ACME61_05745 [XNY02063.1]
GH25+CBM50+CBM50+CBM50
  ACME61_07845 [XNY02467.1]
GH32
  ACME61_01400 [XNY03099.1]
  ACME61_03495 [XNY03496.1]
  ACME61_06750 [XNY02254.1]
GH36
  ACME61_04325 [XNY03658.1]
GH42
  ACME61_04155 [XNY03624.1]
GH43+CBM91
  ACME61_04170 [XNY03627.1]
GH65
  ACME61_04375 [XNY03668.1]
GH68
  ACME61_06755 [XNY02255.1]
GH70
  ACME61_08410 [XNY02575.1]
  ACME61_08385 [XNY02570.1]
GH73
  ACME61_02770 [XNY03357.1]
  ACME61_02305 [XNY03266.1]
GT2
  ACME61_06860 [XNY02275.1]
  ACME61_07495 [XNY02398.1]
  ACME61_06845 [XNY02272.1]
  ACME61_00495 [XNY02947.1]
  ACME61_06870 [XNY02277.1]
  ACME61_06850 [XNY02273.1]
  ACME61_06695 [XNY02243.1]
  ACME61_06835 [XNY02270.1]
  ACME61_04465 [XNY03685.1]
  ACME61_06825 [XNY03792.1]
  ACME61_06715 [XNY02247.1]
  ACME61_04810 [XNY03749.1]
GT4
  ACME61_00220 [XNY02894.1]
  ACME61_09265 [XNY02727.1]
  ACME61_00055 [XNY02880.1]
  ACME61_01895 [XNY03193.1]
  ACME61_01900 [XNY03194.1]
  ACME61_00050 [XNY02879.1]
GT8
  ACME61_04685 [XNY03726.1]
GT28
  ACME61_07185 (MurG) [XNY02336.1]
GT32
  ACME61_06855 [XNY02274.1]
GT51
  ACME61_03200 [XNY03440.1]
  ACME61_05670 [XNY02049.1]
GT111
  ACME61_06725 [XNY02249.1]
GT113
  ACME61_02140 [XNY03235.1]
GT119
  ACME61_07685 [XNY02435.1]
  ACME61_01260 [XNY03073.1]
CE9
  ACME61_02085 (NagA) [XNY03225.1]
CBM50
  ACME61_03160 [XNY03432.1]
  ACME61_08975 [XNY02672.1]
CBM50+CBM50
  ACME61_01580 [XNY03133.1]
CBM50+CBM50+CBM50
  ACME61_01590 [XNY03135.1]

Name of this entry: Leuconostoc mesenteroides F18.